A KEGG organism pathway
Organism: Sporanaerobacter sp. UW_FK_SPOR1_1 (Prokaryotes > Bacteria > other Bacillota > Sporanaerobacter)
Projected from a reference pathway through KEGG orthologs, so not all of it need apply to this organism.
Only part of this genome's gene assignments is listed here.

[Reactions]
  Phenylpyruvate <=> L-Phenylalanine. L-Phenylalanine + 2-Oxoglutarate <=> Phenylpyruvate + L-Glutamate (R00694, EC 2.6.1.9). Catalysed by histidinol-phosphate aminotransferase: hisC (ACFWUA_06745).

This pathway is Phenylalanine metabolism - Sporanaerobacter sp. UW_FK_SPOR1_1.
KEGG pathway spok00360
Class: Metabolism > Amino acid metabolism
